EMBL GEMs Albimonas pacifica CGMCC 1 11030: Glutamate metabolism
Organism: Albimonas pacifica CGMCC 1 11030
4 reactions and 9 genes.
The model file names no subsystems; reactions are grouped by the subsystem or pathway that their identifiers have in BiGG, VMH, KEGG or MetaCyc, so a group may be only a fragment of its pathway.

- ATP + L-Glutamate + Ammonium => ADP + L-Glutamine + H+ + Phosphate in the cytosol. Glutamine synthetase (EC 6.3.1.2), encoded by WP_092857244.1 or WP_092859188.1 or WP_092860725.1.
- 2-Oxoglutarate + L-Glutamine + H+ + NADH => 2 L-Glutamate + NAD+ in the cytosol. Glutamate synthase  NADH2 (EC 1.4.1.14), encoded by WP_092858857.1 and WP_092863702.1.
- L-Glutamate + H2O + NAD+ => 2-Oxoglutarate + H+ + NADH + Ammonium in the cytosol. Glutamate dehydrogenase  NAD (EC 1.4.1.4), encoded by WP_092863550.1.
- 2-Oxoglutarate + L-Glutamine + H+ + NADPH => 2 L-Glutamate + NADP+ in the cytosol. Glutamate synthase (NADPH) (EC 1.4.1.13), encoded by (WP_092857246.1 and WP_092861490.1) or (WP_092858857.1 and WP_092858859.1) or (WP_092858857.1 and WP_092863702.1).

Genes: WP_092857244.1, WP_092859188.1, WP_092860725.1, WP_092863550.1, WP_092858857.1, WP_092863702.1, WP_092857246.1, WP_092861490.1, WP_092858859.1